# Staphylococcus aureus 14505

Carbohydrate-active enzymes of this genome, by CAZy family (locus or protein name [GenBank protein]).
Taxonomy ID: 1280
Lineage: cellular organisms; Bacteria; Bacillati; Bacillota; Bacilli; Caryophanales; Staphylococcaceae; Staphylococcus
Glycoside Hydrolases (GH) in 16 proteins; GlycosylTransferases (GT) in 22 proteins; Polysaccharide Lyases (PL) in 1 proteins; Carbohydrate Esterases (CE) in 2 proteins; Carbohydrate-Binding Modules (CBM) in 6 proteins

GH1 (2): HA033_13120 (LacG) [QKL50043.1]; HA033_09170 [QKL49309.1]
GH13 (2): HA033_08245 (TreC) [QKL49140.1]; HA033_02945 [QKL48154.1]
GH32 (1): HA033_13935 [QKL50185.1]
GH73 (5): HA033_05645 [QKL48667.1]; HA033_10725 [QKL49593.1]; HA033_00805 [QKL47798.1]; HA033_01570 [QKL47895.1]; HA033_12520 [QKL49928.1]
GH170 (1): HA033_09560 [QKL49385.1]
GHnc (5): HA033_03325 [QKL48226.1]; HA033_13625 (SceD) [QKL50132.1]; HA033_11150 (IsaA) [QKL49672.1]; HA033_00070 [QKL47661.1]; HA033_10000 [QKL49467.1]
GT2 (5): HA033_09210 [QKL49317.1]; HA033_10615 (PgaC) [QKL49572.1]; HA033_07295 [QKL48979.1]; HA033_06965 [QKL48915.1]; HA033_11180 [QKL49676.1]
GT4 (8): HA033_05735 (fragment) [QKL48684.1]; HA033_03545 (BshA) [QKL48270.1]; HA033_07675 [QKL49050.1]; HA033_09725 [QKL49415.1]; HA033_07670 [QKL49049.1]; HA033_09710 [QKL49412.1]; HA033_10705 (GtfA) [QKL49589.1]; HA033_09860 [QKL49441.1]
GT8 (1): HA033_10710 (GtfB) [QKL49590.1]
GT26 (1): HA033_07315 [QKL48983.1]
GT28 (2): HA033_03745 [QKL48309.1]; HA033_05845 [QKL48701.1]
GT51 (3): HA033_01805 [QKL47940.1]; HA033_03585 [QKL48278.1]; HA033_00855 (SgtB) [QKL47807.1]
GT119 (2): HA033_05330 [QKL48606.1]; HA033_13680 [QKL50143.1]
PL8 (1): HA033_13050 [QKL50030.1]
CE4 (1): HA033_10605 (IcaB) [QKL49570.1]
CE9 (1): HA033_06980 (NagA) [QKL48918.1]
CBM50 (4): HA033_06690 [QKL48863.1]; HA033_03425 (EbpS) [QKL48246.1]; HA033_09955 (SpA) [QKL49460.1]; HA033_04640 [QKL48476.1]
CBM50+CBM50 (1): HA033_07165 [QKL48954.1]
CBM50+CBM50+CBM50 (1): HA033_08300 (AaA) [QKL49150.1]